Organism: Mus musculus
Source: Rat Genome Database disease ontology annotations
Evidence codes: ISO sequence orthology

Genes annotated directly (3):
- Chd7 (chromodomain helicase DNA binding protein 7): ISO from ClinVar PMID:25741868
- Sox9 (SRY (sex determining region Y)-box 9): ISO from ClinVar
- Srd5a2 (steroid 5 alpha-reductase 2): ISO from OMIM; ISO from ClinVar PMID:10564874; ISO from CTD PMID:7554313

Disease: Pseudovaginal Perineoscrotal Hypospadias
Identifier: DOID:9001561
Synonyms: 3-OXO-5 ALPHA-STEROID DELTA 4-DEHYDROGENASE DEFICIENCY; 5-Alpha Reductase Deficiency; Familial Incomplete Male Pseudohermaphroditism, Type 2; Male Pseudohermaphroditism due to 5-Alpha-Reductase Deficiency; PPSH; Steroid 5-Alpha-Reductase Deficiency
Parent terms: is a hypospadias; is a steroid inherited metabolic disorder; is a 46, XY Disorders of Sex Development
